Thiamine diphosphate biosynthesis in Secundilactobacillus folii

Class: Cofactor biosynthesis. Proteins placed by automatic annotation (unreviewed entries).

Sub-pathway: 4-methyl-5-(2-phosphoethyl)-thiazole from 5-(2-hydroxyethyl)-4-methylthiazole
Step 1 of 1: hydroxyethylthiazole kinase (EC 2.7.1.50). Genes: thiM (GM612_08690, A0A7X2XX42)
  5-(2-hydroxyethyl)-4-methylthiazole + ATP = 4-methyl-5-(2-phosphooxyethyl)-thiazole + ADP + H(+) [RHEA:24212]

Sub-pathway: thiamine phosphate from 4-amino-2-methyl-5-diphosphomethylpyrimidine and 4-methyl-5-(2-phosphoethyl)-thiazole
Step 1 of 1: thiamine phosphate synthase (EC 2.5.1.3). Genes: thiE (GM612_01065, A0A7X2XTE9)
  4-methyl-5-(2-phosphooxyethyl)-thiazole + 4-amino-2-methyl-5-(diphosphooxymethyl)pyrimidine + H(+) = thiamine phosphate + diphosphate [RHEA:22328]
  2-(2-carboxy-4-methylthiazol-5-yl)ethyl phosphate + 4-amino-2-methyl-5-(diphosphooxymethyl)pyrimidine + 2 H(+) = thiamine phosphate + CO2 + diphosphate [RHEA:47848]
  2-[(2R,5Z)-2-carboxy-4-methylthiazol-5(2H)-ylidene]ethyl phosphate + 4-amino-2-methyl-5-(diphosphooxymethyl)pyrimidine + 2 H(+) = thiamine phosphate + CO2 + diphosphate [RHEA:47844]
Step 1 of 1: thiamine phosphate synthase (EC 2.5.1.3). Genes: thiE (GM612_08680, A0A7X2XW06)
  2-[(2R,5Z)-2-carboxy-4-methylthiazol-5(2H)-ylidene]ethyl phosphate + 4-amino-2-methyl-5-(diphosphooxymethyl)pyrimidine + 2 H(+) = thiamine phosphate + CO2 + diphosphate [RHEA:47844]
  2-(2-carboxy-4-methylthiazol-5-yl)ethyl phosphate + 4-amino-2-methyl-5-(diphosphooxymethyl)pyrimidine + 2 H(+) = thiamine phosphate + CO2 + diphosphate [RHEA:47848]
  4-methyl-5-(2-phosphooxyethyl)-thiazole + 4-amino-2-methyl-5-(diphosphooxymethyl)pyrimidine + H(+) = thiamine phosphate + diphosphate [RHEA:22328]

Not placed at a step:
Member: tRNA uracil 4-sulfurtransferase (EC 2.8.1.4). Genes: thiI (GM612_10260, A0A7X3C453)
  [ThiI sulfur-carrier protein]-S-sulfanyl-L-cysteine + a uridine in tRNA + 2 reduced [2Fe-2S]-[ferredoxin] + ATP + H(+) = [ThiI sulfur-carrier protein]-L-cysteine + a 4-thiouridine in tRNA + 2 oxidized [2Fe-2S]-[ferredoxin] + AMP + diphosphate [RHEA:24176]
  [ThiS sulfur-carrier protein]-C-terminal Gly-Gly-AMP + S-sulfanyl-L-cysteinyl-[cysteine desulfurase] + AH2 = [ThiS sulfur-carrier protein]-C-terminal-Gly-aminoethanethioate + L-cysteinyl-[cysteine desulfurase] + A + AMP + 2 H(+) [RHEA:43340]
Member: thiazole synthase (EC 2.8.1.10). Genes: thiG (GM612_01080, A0A7X2XVW2)
  [ThiS sulfur-carrier protein]-C-terminal-Gly-aminoethanethioate + 2-iminoacetate + 1-deoxy-D-xylulose 5-phosphate = [ThiS sulfur-carrier protein]-C-terminal Gly-Gly + 2-[(2R,5Z)-2-carboxy-4-methylthiazol-5(2H)-ylidene]ethyl phosphate + 2 H2O + H(+) [RHEA:26297]
Member: aminopyrimidine aminohydrolase (EC 3.5.99.2). Genes: tenA (GM612_03985, A0A7X2XWY3)
  4-amino-5-aminomethyl-2-methylpyrimidine + H2O = 4-amino-5-hydroxymethyl-2-methylpyrimidine + NH4(+) [RHEA:31799]
  thiamine + H2O = 5-(2-hydroxyethyl)-4-methylthiazole + 4-amino-5-hydroxymethyl-2-methylpyrimidine + H(+) [RHEA:17509]
